Organism: Myxococcus stipitatus DSM 14675. Proteins placed by automatic annotation (unreviewed entries).

Sub-pathway: FMN from riboflavin (ATP route)
Step 1 of 1: riboflavin kinase (EC 2.7.1.26); FAD synthase (EC 2.7.7.2). Genes: MYSTI_06382 (L7UIE3)
  riboflavin + ATP = FMN + ADP + H(+) [RHEA:14357]
  FMN + ATP + H(+) = FAD + diphosphate [RHEA:17237]

Pathway: FMN biosynthesis (cofactor biosynthesis) in Myxococcus stipitatus DSM 14675.
